Organism: Hordeum vulgare
Source: MapMan bin assignment (PLAZA 5.0)

Genes assigned to this bin (2):
- Horvu_MOREX_3H01G560900
- Horvu_MOREX_7H01G526800

MapMan bin: Coenzyme metabolism > thiamine pyrophosphate biosynthesis > thiazole biosynthesis > biosynthetic protein (Thi4)
Identifier: 7.2.2.1
Parent bin: Coenzyme metabolism > thiamine pyrophosphate biosynthesis > thiazole biosynthesis
